Secondary metabolism > terpenoids > terpene biosynthesis > isopentenyl phosphate kinase
Petunia axillaris, MapMan bin assignment (PLAZA 5.0)

Identifier: 9.1.4.1
Parent bin: Secondary metabolism > terpenoids > terpene biosynthesis

Genes assigned to this bin (1):
- Peaxi162Scf00187g00127
